Pentose and glucuronate interconversions in Photobacterium phosphoreum
Subsystem of Photobacterium_phosphoreum_S19_bc15_testmultiplegenomes (TheMEMOLab/SalmonMicrobialGenomeAtlas_SMGA), a genome-scale metabolic model of Photobacterium phosphoreum. It holds 6 reactions and 8 genes.

1. arabinose-5-phosphate isomerase, EC 5.3.1.13
   D-ribulose 5-phosphate(2-) <-> D-Arabinose 5-phosphate  (cytosol)
   Genes: Photobacterium_phosphoreum_S19_bc15__testmultiplegenomes.RAST.CDS.1102 or Photobacterium_phosphoreum_S19_bc15__testmultiplegenomes.RAST.CDS.677

2. 2-dehydro-3-deoxygluconokinase, EC 2.7.1.178, 2.7.1.45
   2-Dehydro-3-deoxy-D-gluconate + ATP -> 2-Dehydro-3-deoxy-D-gluconate 6-phosphate + ADP + H+  (cytosol)
   Genes: Photobacterium_phosphoreum_S19_bc15__testmultiplegenomes.RAST.CDS.3596 or Photobacterium_phosphoreum_S19_bc15__testmultiplegenomes.RAST.CDS.1399

3. 2-deoxy-D-gluconate 3-dehydrogenase
   2-Dehydro-3-deoxy-D-gluconate + NAD+ <-> 2,5-Diketo-3-deoxy-D-gluconate + H+ + NADH  (cytosol)
   Genes: Photobacterium_phosphoreum_S19_bc15__testmultiplegenomes.RAST.CDS.3405

4. 2-deoxy-D-gluconate 3-dehydrogenase
   2-Deoxy-D-gluconate + NAD+ <-> 3-Dehydro-2-deoxy-D-gluconate + H+ + NADH  (cytosol)
   Genes: Photobacterium_phosphoreum_S19_bc15__testmultiplegenomes.RAST.CDS.3405

5. ATP:D-ribulose-5-phosphate 1-phosphotransferase
   ATP + D-ribulose 5-phosphate(2-) <-> ADP + H+ + D-Ribulose 1,5-bisphosphate  (cytosol)
   Genes: Photobacterium_phosphoreum_S19_bc15__testmultiplegenomes.RAST.CDS.583

6. UDPglucoseNAD+ oxidoreductase
   H2O + 2 NAD+ + UDPglucose <-> 3 H+ + 2 NADH + UDP-D-glucuronate  (cytosol)
   Genes: Photobacterium_phosphoreum_S19_bc15__testmultiplegenomes.RAST.CDS.1136 or Photobacterium_phosphoreum_S19_bc15__testmultiplegenomes.RAST.CDS.2664

Genes: Photobacterium_phosphoreum_S19_bc15__testmultiplegenomes.RAST.CDS.1102, Photobacterium_phosphoreum_S19_bc15__testmultiplegenomes.RAST.CDS.677, Photobacterium_phosphoreum_S19_bc15__testmultiplegenomes.RAST.CDS.3596, Photobacterium_phosphoreum_S19_bc15__testmultiplegenomes.RAST.CDS.1399, Photobacterium_phosphoreum_S19_bc15__testmultiplegenomes.RAST.CDS.3405, Photobacterium_phosphoreum_S19_bc15__testmultiplegenomes.RAST.CDS.583, Photobacterium_phosphoreum_S19_bc15__testmultiplegenomes.RAST.CDS.1136, Photobacterium_phosphoreum_S19_bc15__testmultiplegenomes.RAST.CDS.2664